XMP biosynthesis via salvage pathway in Pseudovibrio exalbescens

Class: Purine metabolism. Proteins placed by automatic annotation (unreviewed entries).

Sub-pathway: XMP from xanthine
Step 1 of 1: xanthine phosphoribosyltransferase (EC 2.4.2.22); hypoxanthine phosphoribosyltransferase (EC 2.4.2.8). Genes: gpt (A3843_02470, A0A1U7JKF8)
  XMP + diphosphate = xanthine + 5-phospho-alpha-D-ribose 1-diphosphate [RHEA:10800]
  GMP + diphosphate = guanine + 5-phospho-alpha-D-ribose 1-diphosphate [RHEA:25424]
  IMP + diphosphate = hypoxanthine + 5-phospho-alpha-D-ribose 1-diphosphate [RHEA:17973]
